Organism: Enhygromyxa salina. Proteins placed by automatic annotation (unreviewed entries).

Sub-pathway: 2-hydroxy-3-oxobutyl phosphate from D-ribulose 5-phosphate
Step 1 of 1: 3,4-dihydroxy-2-butanone-4-phosphate synthase (EC 4.1.99.12). Genes: ribBA (ENSA5_63600, A0A2S9XCH9)
  D-ribulose 5-phosphate = (2S)-2-hydroxy-3-oxobutyl phosphate + formate + H(+) [RHEA:18457]

Sub-pathway: 5-amino-6-(D-ribitylamino)uracil from GTP
Step 1 of 4: GTP cyclohydrolase II (EC 3.5.4.25). Genes: ribA (ENSA5_34000, A0A2S9XX67)
  GTP + 4 H2O = 2,5-diamino-6-hydroxy-4-(5-phosphoribosylamino)-pyrimidine + formate + 2 phosphate + 3 H(+) [RHEA:23704]
Step 2 of 4: diaminohydroxyphosphoribosylaminopyrimidine deaminase (EC 3.5.4.26); 5-amino-6-(5-phosphoribosylamino)uracil reductase (EC 1.1.1.193). Genes: ribD_2 (ENSA5_63580, A0A2S9XCH2)
  2,5-diamino-6-hydroxy-4-(5-phosphoribosylamino)-pyrimidine + H2O + H(+) = 5-amino-6-(5-phospho-D-ribosylamino)uracil + NH4(+) [RHEA:21868]
  5-amino-6-(5-phospho-D-ribitylamino)uracil + NADP(+) = 5-amino-6-(5-phospho-D-ribosylamino)uracil + NADPH + H(+) [RHEA:17845]

Sub-pathway: riboflavin from 2-hydroxy-3-oxobutyl phosphate and 5-amino-6-(D-ribitylamino)uracil
Step 1 of 2: 6,7-dimethyl-8-ribityllumazine synthase (EC 2.5.1.78). Genes: ribH (ENSA5_07920, A0A2S9YH17)
  (2S)-2-hydroxy-3-oxobutyl phosphate + 5-amino-6-(D-ribitylamino)uracil = 6,7-dimethyl-8-(1-D-ribityl)lumazine + phosphate + 2 H2O + H(+) [RHEA:26152]

Not placed at a step:
Other members. Genes: ribD_1 (ENSA5_57880, A0A2S9XES3)

Pathway: riboflavin biosynthesis (cofactor biosynthesis) in Enhygromyxa salina.
